Glycolysis in Pueribacillus theae

Class: Carbohydrate degradation. Proteins placed by automatic annotation (unreviewed entries).

Sub-pathway: D-glyceraldehyde 3-phosphate and glycerone phosphate from D-glucose
Step 3 of 4: 6-phosphofructokinase (EC 2.7.1.11). Genes: pfkA (DCC39_09770, A0A2U1K2C4)
  beta-D-fructose 6-phosphate + ATP = beta-D-fructose 1,6-bisphosphate + ADP + H(+) [RHEA:16109]

Sub-pathway: D-glyceraldehyde 3-phosphate from glycerone phosphate
Step 1 of 1: triose-phosphate isomerase (EC 5.3.1.1). Genes: tpiA (DCC39_04940, A0A2U1K5U9)
  D-glyceraldehyde 3-phosphate = dihydroxyacetone phosphate [RHEA:18585]

Sub-pathway: pyruvate from D-glyceraldehyde 3-phosphate
Step 2 of 5: phosphoglycerate kinase (EC 2.7.2.3). Genes: pgk (DCC39_04945, A0A2U1K564)
  (2R)-3-phosphoglycerate + ATP = (2R)-3-phospho-glyceroyl phosphate + ADP [RHEA:14801]
Step 3 of 5: phosphoglycerate mutase (2,3-diphosphoglycerate-dependent) (EC 5.4.2.11); phosphoglycerate mutase (2,3-diphosphoglycerate-independent) (EC 5.4.2.12). Genes: gpmI (DCC39_04935, A0A2U1K6I8)
  (2R)-2-phosphoglycerate = (2R)-3-phosphoglycerate [RHEA:15901]
Step 4 of 5: phosphopyruvate hydratase (EC 4.2.1.11). Genes: eno (DCC39_04930, A0A2U1K5B9)
  (2R)-2-phosphoglycerate = phosphoenolpyruvate + H2O [RHEA:10164]
Step 5 of 5: pyruvate kinase (EC 2.7.1.40). Genes: pyk (DCC39_09765, A0A2U1K0U8)
  pyruvate + ATP = phosphoenolpyruvate + ADP + H(+) [RHEA:18157]
